AGORA2 Enterobacter cloacae ERR2221194: Aminosugar metabolism
Organism: Enterobacter cloacae ERR2221194
16 reactions and 14 genes.

1. N-Acetylneuraminate lyase, EC 4.1.3.3
   N-acetylneuraminate -> N-acetyl-D-mannosamine + Pyruvate  (cytosol)
   Genes: ERR2221194.contigs.RAST.CDS.1373
   Rhea 23299; KEGG R01811; MetaNetX MNXR95296

2. N-Acetyl-D-Mannosamine Kinase, EC 2.7.1.60
   N-acetyl-D-mannosamine + ATP -> N-acetyl-D-mannosamine 6-phosphate(2-) + ADP + H+  (cytosol)
   Genes: ERR2221194.contigs.RAST.CDS.1375
   Rhea 25256; KEGG R02705; MetaNetX MNXR95805

3. N-acetylmannosamine 6-phosphate epimerase, EC 5.1.3.9
   N-acetyl-D-mannosamine 6-phosphate(2-) <-> N-acetyl-D-glucosamine 6-phosphate(2-)  (cytosol)
   Genes: ERR2221194.contigs.RAST.CDS.625
   MetaNetX MNXR81674

4. N-Acetylglucosamine-6-Phosphate Deacetylase, EC 3.5.1.25
   N-acetyl-D-glucosamine 6-phosphate(2-) + H2O -> Acetate + D-Glucosamine 6-phosphate  (cytosol)
   Genes: ERR2221194.contigs.RAST.CDS.2772
   Rhea 22939; KEGG R02059; MetaNetX MNXR95528

5. Glucosamine-6-Phosphate Deaminase, EC 3.5.99.6
   D-Glucosamine 6-phosphate + H2O -> D-Fructose 6-phosphate + Ammonium  (cytosol)
   Genes: ERR2221194.contigs.RAST.CDS.4049 or ERR2221194.contigs.RAST.CDS.2773
   Rhea 12175; KEGG R00765; MetaNetX MNXR99905

6. Glutamine-Fructose-6-Phosphate Transaminase, EC 2.6.1.16
   D-Fructose 6-phosphate + L-glutamine -> D-Glucosamine 6-phosphate + L-glutamate  (cytosol)
   Genes: ERR2221194.contigs.RAST.CDS.1118
   MetaNetX MNXR100107

7. UDP-N-acetyl-D-glucosamine 2-epimerase (Hydrolysis), EC 3.2.1.183, 5.1.3.14, 5.1.3.7
   H2O + UDP-N-acetyl-alpha-D-glucosamine(2-) <-> N-acetyl-D-mannosamine + H+ + UDP  (cytosol)
   Genes: ERR2221194.contigs.RAST.CDS.1670
   KEGG R00414; MetaNetX MNXR105025

8. Hexosaminidase, EC 3.2.1.52
   N,N-diacetylchitobiose + H2O <-> 2 N-acetyl-D-glucosamine  (cytosol)
   Genes: ERR2221194.contigs.RAST.CDS.3296
   MetaNetX MNXR5635

9. N-Acetylglucosamine Kinase, EC 2.7.1.59
   N-acetyl-D-glucosamine + ATP -> N-acetyl-D-glucosamine 6-phosphate(2-) + ADP + H+  (cytosol)
   Rhea 17420; KEGG R01201; MetaNetX MNXR95249

10. Hexokinase (D-Glucosamine:ATP), EC 2.7.1.1, 2.7.1.8
   ATP + D-Glucosamine -> ADP + D-Glucosamine 6-phosphate + H+  (cytosol)
   Rhea 10951; KEGG R01961; MetaNetX MNXR100613

11. UDP-N-Acetylglucosamine Diphosphorylase, EC 2.7.7.23
   N-Acetyl-D-glucosamine 1-phosphate + H+ + UTP -> Diphosphate + UDP-N-acetyl-alpha-D-glucosamine(2-)  (cytosol)
   Genes: ERR2221194.contigs.RAST.CDS.1117 and ERR2221194.contigs.RAST.CDS.1117
   MetaNetX MNXR105033

12. UDP-N-acetylglucosamine 2-epimerase, EC 5.1.3.14
   UDP-N-acetyl-alpha-D-glucosamine(2-) <-> UDP-N-acetyl-D-mannosamine  (cytosol)
   Genes: ERR2221194.contigs.RAST.CDS.1670
   MetaNetX MNXR55976

13. UDP-N-acetyl-D-mannosamine oxidoreductase, EC 1.1.1.336
   H2O + 2 NAD+ + UDP-N-acetyl-D-mannosamine -> 3 H+ + 2 NADH + UDP-N-acetyl-D-mannosaminouronate  (cytosol)
   Genes: ERR2221194.contigs.RAST.CDS.1669
   MetaNetX MNXR55975

14. UDP-N-Acetylglucosamine 4-Epimerase, EC 5.1.3.7
   UDP-N-acetyl-alpha-D-glucosamine(2-) <-> UDP-N-acetyl-D-galactosamine(2-)  (cytosol)
   Genes: ERR2221194.contigs.RAST.CDS.2838 or ERR2221194.contigs.RAST.CDS.2838
   MetaNetX MNXR55978

15. UDP-N-acetylglucosamine acyltransferase, EC 2.3.1.129
   (R)-3-Hydroxytetradecanoyl-[acyl-carrier protein] + UDP-N-acetyl-alpha-D-glucosamine(2-) <-> acyl carrier protein + UDP-3-O-(3-hydroxytetradecanoyl)-N-acetylglucosamine  (cytosol)
   Genes: ERR2221194.contigs.RAST.CDS.1040
   MetaNetX MNXR38095

16. UDP-N-acetylglucosamine 1-carboxyvinyltransferase (EC 2.5.1.7)
   Phosphoenolpyruvate + UDP-N-acetyl-alpha-D-glucosamine(2-) <-> phosphate + UDP-N-acetyl-3-O-(1-carboxyvinyl)-D-glucosamine  (cytosol)
   Genes: ERR2221194.contigs.RAST.CDS.1413
   MetaNetX MNXR55980